Benzoate degradation - Algoriphagus halophytocola
KEGG pathway ahao00362
Organism: Algoriphagus halophytocola (Prokaryotes > Bacteria > Bacteroidota > Algoriphagus)
Derived from the reference map by orthology, which does not show that the pathway is active here.
Only part of this genome's gene assignments is listed here.
Class: Metabolism > Xenobiotics biodegradation and metabolism

[Reactions]
- 2-Oxo-2,3-dihydrofuran-5-acetate => 3-Oxoadipate. 2-Oxo-2,3-dihydrofuran-5-acetate + H2O <=> 3-Oxoadipate (R02991, EC 3.1.1.24). Catalysed by 3-oxoadipate enol-lactonase: OM944_16060.
- 3-Hydroxypimeloyl-CoA => 3-Oxopimeloyl-CoA. 3-Hydroxypimeloyl-CoA + NAD+ <=> 3-Oxopimeloyl-CoA + NADH + H+ (R05305, EC 1.1.1.35). Catalysed by 3-hydroxyacyl-CoA dehydrogenase: OM944_12920.
